Organism: Desulfocucumis palustris. Proteins placed by automatic annotation (unreviewed entries).

Sub-pathway: protein N(6)-(lipoyl)lysine from octanoyl-[acyl-carrier-protein]
Step 1 of 2: lipoyl(octanoyl) transferase (EC 2.3.1.181). Genes: lipB (DCCM_0425, A0A2L2X8I3)
  octanoyl-[ACP] + L-lysyl-[protein] = N(6)-octanoyl-L-lysyl-[protein] + holo-[ACP] + H(+) [RHEA:17665]

Pathway: protein lipoylation via endogenous pathway (protein modification) in Desulfocucumis palustris.
